# Fructose and mannose metabolism - Streptococcus nidrosiense
KEGG pathway snid00051
Organism: Streptococcus nidrosiense (Prokaryotes > Bacteria > Bacilli > Streptococcus)
Derived from the reference map by orthology, which does not show that the pathway is active here.
Only part of this genome's gene assignments is listed here.
Class: Metabolism > Carbohydrate metabolism

## Reactions
  D-Fructose 6-phosphate <=> D-Mannose 6-phosphate. D-Mannose 6-phosphate <=> D-Fructose 6-phosphate (R00772, EC 5.3.1.8). Catalysed by mannose-6-phosphate isomerase: manA (AAFQ93_08820).
  D-Fructose => D-Fructose 6-phosphate. ATP + D-Fructose <=> ADP + D-Fructose 6-phosphate (R00760, EC 2.7.1.4). Catalysed by fructokinase: scrK (AAFQ93_09145).
  D-Fructose 6-phosphate => D-Fructose 1,6-bisphosphate. ATP + D-Fructose 6-phosphate <=> ADP + D-Fructose 1,6-bisphosphate (R00756, EC 2.7.1.11). Catalysed by 6-phosphofructokinase 1: pfkA (AAFQ93_05270).
  D-Glyceraldehyde 3-phosphate <=> Glycerone phosphate (R01015, EC 5.3.1.1). Catalysed by triosephosphate isomerase (TIM): tpiA (AAFQ93_04635).
  D-Fructose 1-phosphate => D-Fructose 1,6-bisphosphate. ATP + D-Fructose 1-phosphate <=> ADP + D-Fructose 1,6-bisphosphate (R13203, EC 2.7.1.56). Catalysed by 1-phosphofructokinase: pfkB (AAFQ93_08255).
  D-Mannose => D-Mannose 6-phosphate. Protein N(pi)-phospho-L-histidine + D-Mannose <=> Protein histidine + D-Mannose 6-phosphate (R02630, EC 2.7.1.191). Catalysed by mannose PTS system EIIA component: AAFQ93_01545; mannose PTS system EIIAB component: AAFQ93_03065; mannose PTS system EIIC component: AAFQ93_03060.
